Pyrimidine salvage in Sulfobacillus acidophilus TPY

Genome GCA_000219855.1 (Clostridia); 10 of 11 orthologous groups present.

- Cdd, Cytidine deaminase (COG0295; EC 3.5.4.5): TPY_0718 (AEJ38913.1, 136 aa)
  (1) cytidine + H2O + H(+) = uridine + NH4(+). (2) 2'-deoxycytidine + H2O + H(+) = 2'-deoxyuridine + NH4(+)
- SsnA, Cytosine deaminase (COG0402; EC 3.5.4.1): TPY_0091 (AEJ38316.1, 441 aa), TPY_1340 (AEJ39530.1, 424 aa), TPY_1349 (AEJ39539.1, 430 aa), TPY_1755 (AEJ39936.1, 437 aa)
  cytosine + H2O + H(+) = uracil + NH4(+)
- Upp, Uracil phosphoribosyltransferase (COG0035; EC 2.4.2.9): TPY_0803 (AEJ38998.1, 205 aa)
  UMP + diphosphate = 5-phospho-alpha-D-ribose 1-diphosphate + uracil
- PyrR, Uracil phosphoribosyltransferase (COG2065; EC 2.4.2.9): TPY_3449 (AEJ41601.1, 177 aa)
  UMP + diphosphate = 5-phospho-alpha-D-ribose 1-diphosphate + uracil
- Udk, Uridine kinase (COG0572; EC 2.7.1.48): TPY_0784 (AEJ38979.1, 322 aa)
  (1) uridine + ATP = UMP + ADP + H(+). (2) cytidine + ATP = CMP + ADP + H(+)
- DeoA, Thymidine phosphorylase (COG0213; EC 2.4.2.4): TPY_1150 (AEJ39340.1, 429 aa)
  thymidine + phosphate = 2-deoxy-alpha-D-ribose 1-phosphate + thymine
- NrdB, Ribonucleotide reductase beta subunit (COG0208; EC 1.17.4.1): TPY_3341 (AEJ41493.1, 266 aa)
  a 2'-deoxyribonucleoside 5'-diphosphate + [thioredoxin]-disulfide + H2O = a ribonucleoside 5'-diphosphate + [thioredoxin]-dithiol
- NrdA, Ribonucleotide reductase alpha subunit (COG0209; EC 1.17.4.1): TPY_1805 (AEJ39985.1, 840 aa)
  a 2'-deoxyribonucleoside 5'-diphosphate + [thioredoxin]-disulfide + H2O = a ribonucleoside 5'-diphosphate + [thioredoxin]-dithiol
- Tdk, Thymidine kinase (COG1435; EC 2.7.1.21): TPY_2843 (AEJ41003.1, 191 aa)
  thymidine + ATP = dTMP + ADP + H(+)
- URH1, Pyrimidine-specific ribonucleoside hydrolase (COG1957; EC 3.2.2.8): TPY_1109 (AEJ39299.1, 315 aa), TPY_2974 (AEJ41132.1, 305 aa), TPY_3221 (AEJ41373.1, 315 aa)
  a pyrimidine ribonucleoside + H2O = a pyrimidine nucleobase + D-ribose
Not found in this genome: Udp (COG2820)
